Cellular respiration > tricarboxylic acid cycle > fumarase
Chenopodium quinoa, MapMan bin assignment (PLAZA 5.0)

Identifier: 2.3.7
Parent bin: Cellular respiration > tricarboxylic acid cycle

Genes assigned to this bin (2):
- LOC110689783 (fumarate hydratase 1, mitochondrial-like)
- LOC110727946 (fumarate hydratase 1, mitochondrial)
